AGORA2 Corynebacterium ureicelerivorans DSM 45051: Lysine metabolism
Organism: Corynebacterium ureicelerivorans DSM 45051
9 reactions and 10 genes.

reaction | equation | compartment | EC | gene rule | PMID
Lysine biosynthesis AAA pathway 2/AcetylCoA to Lysine | N2-Acetyl-L-aminoadipyl-delta-phosphate + Nicotinamide adenine dinucleotide phosphate - reduced → N2-Acetyl-L-aminoadipate semialdehyde + Nicotinamide adenine dinucleotide phosphate + hydrogenphosphate | cytosol | - | g.244935.CDS.584 | -
N-acetyl-L,L-diaminopimelate deacetylase | Water + N6-Acetyl-LL-2,6-diaminoheptanedioate ⇌ LL-2,6-Diaminoheptanedioate + Acetate | cytosol | 3.5.1.47 | g.244935.CDS.1042 or g.244935.CDS.538 or g.244935.CDS.153 | -
diaminopimelate epimerase | LL-2,6-Diaminoheptanedioate ⇌ meso-2,6-Diaminoheptanedioate | cytosol | 5.1.1.7 | g.244935.CDS.1897 | -
diaminopimelate decarboxylase | meso-2,6-Diaminoheptanedioate + proton → Carbon dioxide + L-lysine | cytosol | 4.1.1.20 | g.244935.CDS.733 or g.244935.CDS.1026 | -
Dihydrodipicolinate reductase (NADPH), reversible | 2,3-Dihydrodipicolinate + proton + Nicotinamide adenine dinucleotide phosphate - reduced ⇌ Nicotinamide adenine dinucleotide phosphate + 2,3,4,5-Tetrahydrodipicolinate | cytosol | 1.3.1.26 | - | -
tetrahydrodipicolinate succinylase | Water + Succinyl-CoA + 2,3,4,5-Tetrahydrodipicolinate → Coenzyme A + N-Succinyl-2-L-amino-6-oxoheptanedioate | cytosol | 2.3.1.117 | g.244935.CDS.639 or g.244935.CDS.639 | -
succinyldiaminopimelate transaminase | 2-Oxoglutarate + N-Succinyl-LL-2,6-diaminoheptanedioate ⇌ L-glutamate + N-Succinyl-2-L-amino-6-oxoheptanedioate | cytosol | 2.6.1.17 | g.244935.CDS.248 | -
L-2-Amino-6-oxopimelate conversion to 2,3,4,5-Tetrahydrodipicolinate (spontaneous) | L-2-Amino-6-oxopimelate → Water + proton + 2,3,4,5-Tetrahydrodipicolinate | cytosol | - | - | -
succinyl-diaminopimelate desuccinylase | Water + N-Succinyl-LL-2,6-diaminoheptanedioate → LL-2,6-Diaminoheptanedioate + Succinate | cytosol | 3.5.1.18 | g.244935.CDS.631 | -

Genes: g.244935.CDS.584, g.244935.CDS.1042, g.244935.CDS.538, g.244935.CDS.153, g.244935.CDS.733, g.244935.CDS.1026, g.244935.CDS.1897, g.244935.CDS.631, g.244935.CDS.248, g.244935.CDS.639